# Quorum sensing - Thiobacillus sedimenti
KEGG pathway tsw02024
Organism: Thiobacillus sedimenti (Prokaryotes > Bacteria > Betaproteobacteria > Thiobacillus)
The steps and any description are KEGG's general ones. This genome's genes are matched to them by orthology.
Only part of this genome's gene assignments is listed here.
Class: Cellular Processes > Cellular community - prokaryotes

[Genes]
trpE (VA613_12175): anthranilate synthase component I [K01657; EC 4.1.3.27]
VA613_13830: long-chain fatty acid--CoA ligase [K01897; EC 6.2.1.3]
VA613_12965: branched-chain amino acid ABC transporter ATP-binding protein/permease [K01995]
VA613_14475: branched-chain amino acid ABC transporter substrate-binding protein [K01999]
flhC (VA613_06345): flagellar transcriptional activator FlhC [K02402]
flhD (VA613_06340): flagellar transcriptional activator FlhD [K02403]
secA (VA613_00805): preprotein translocase subunit SecA [K03070; EC 7.4.2.8]
secB (VA613_12795): preprotein translocase subunit SecB [K03071]
secE (VA613_02265): preprotein translocase subunit SecE [K03073]
secG (VA613_07650): preprotein translocase subunit SecG [K03075]
secY (VA613_02430): preprotein translocase subunit SecY [K03076]
ffh (VA613_12630): signal recognition particle subunit SRP54 [K03106; EC 3.6.5.4]
ftsY (VA613_02140): fused signal recognition particle receptor [K03110]
yajC (VA613_11360): preprotein translocase subunit YajC [K03210]
yidC (VA613_14925): YidC/Oxa1 family membrane protein insertase [K03217]
hfq (VA613_05590): host factor-I protein [K03666]
trbL (VA613_09160): type IV secretion system protein TrbL [K07344]
trbL (VA613_09465): type IV secretion system protein TrbL [K07344]
ribD (VA613_11830): diaminohydroxyphosphoribosylaminopyrimidine deaminase / 5-amino-6-(5-phosphoribosylamino)uracil reductase [K11752; EC 3.5.4.26, 1.1.1.193]
VA613_10400: hypothetical protein [K12990; EC 2.4.1.-]
trbB (VA613_09130): type IV secretion system protein TrbB [K20527; EC 7.4.2.8]
trbB (VA613_09435): type IV secretion system protein TrbB [K20527; EC 7.4.2.8]
VA613_09140: VirB3 family type IV secretion system protein [K20529]
trbE (VA613_09145): type IV secretion system protein TrbE [K20530; EC 7.4.2.8]
trbE (VA613_09450): type IV secretion system protein TrbE [K20530; EC 7.4.2.8]
trbG (VA613_09170): type IV secretion system protein TrbG [K20532]
trbG (VA613_09475): type IV secretion system protein TrbG [K20532]
